Dimethylallyl diphosphate biosynthesis in Microbacterium immunditiarum

Class: Isoprenoid biosynthesis. Proteins placed by automatic annotation (unreviewed entries).

Sub-pathway: dimethylallyl diphosphate from (2E)-4-hydroxy-3-methylbutenyl diphosphate
Step 1 of 1: 4-hydroxy-3-methylbut-2-enyl diphosphate reductase (EC 1.17.7.4). Genes: ispH (BJ991_001870, A0A7Y9GNX3)
  dimethylallyl diphosphate + 2 oxidized [2Fe-2S]-[ferredoxin] + H2O = (2E)-4-hydroxy-3-methylbut-2-enyl diphosphate + 2 reduced [2Fe-2S]-[ferredoxin] + 2 H(+) [RHEA:24825]
  isopentenyl diphosphate + 2 oxidized [2Fe-2S]-[ferredoxin] + H2O = (2E)-4-hydroxy-3-methylbut-2-enyl diphosphate + 2 reduced [2Fe-2S]-[ferredoxin] + 2 H(+) [RHEA:24488]

Sub-pathway: dimethylallyl diphosphate from isopentenyl diphosphate
Step 1 of 1: isopentenyl-diphosphate Delta-isomerase (EC 5.3.3.2). Genes: idi (BJ991_001970, A0A7Y9KHX2)
  isopentenyl diphosphate = dimethylallyl diphosphate [RHEA:23284]
